L-serine biosynthesis in Hymenobacter nivis

Class: Amino-acid biosynthesis. Proteins placed by automatic annotation (unreviewed entries).

Sub-pathway: L-serine from 3-phospho-D-glycerate
Step 1 of 3: phosphoglycerate dehydrogenase (EC 1.1.1.95); 2-oxoglutarate reductase (EC 1.1.1.399). Genes: DDQ68_10230 (A0A2Z3GSA7), EAH73_07370 (A0A502GZK1)
  (2R)-3-phosphoglycerate + NAD(+) = 3-phosphooxypyruvate + NADH + H(+) [RHEA:12641]
  (R)-2-hydroxyglutarate + NAD(+) = 2-oxoglutarate + NADH + H(+) [RHEA:49612]
Step 2 of 3: phosphoserine transaminase (EC 2.6.1.52). Genes: DDQ68_03555 (A0A2Z3GJT3), EAH73_11020 (A0A502GVJ9)
  O-phospho-L-serine + 2-oxoglutarate = 3-phosphooxypyruvate + L-glutamate [RHEA:14329]
  4-(phosphooxy)-L-threonine + 2-oxoglutarate = (R)-3-hydroxy-2-oxo-4-phosphooxybutanoate + L-glutamate [RHEA:16573]
